Organism: Dolosigranulum pigrum ATCC 51524. Proteins placed by automatic annotation (unreviewed entries).

Sub-pathway: CoA from (R)-pantothenate
Step 1 of 5: pantothenate kinase (EC 2.7.1.33). Genes: coaA (HMPREF9703_01501, H3NG20)
  (R)-pantothenate + ATP = (R)-4'-phosphopantothenate + ADP + H(+) [RHEA:16373]
Step 3 of 5: phosphopantothenoylcysteine decarboxylase (EC 4.1.1.36); phosphopantothenate--cysteine ligase (CTP) (EC 6.3.2.5). Genes: coaBC (HMPREF9703_01341, H3NFL0)
  N-[(R)-4-phosphopantothenoyl]-L-cysteine + H(+) = (R)-4'-phosphopantetheine + CO2 [RHEA:16793]
  (R)-4'-phosphopantothenate + L-cysteine + CTP = N-[(R)-4-phosphopantothenoyl]-L-cysteine + CMP + diphosphate + H(+) [RHEA:19397]
Step 4 of 5: pantetheine-phosphate adenylyltransferase (EC 2.7.7.3). Genes: coaD (HMPREF9703_00726, H3NDU5)
  (R)-4'-phosphopantetheine + ATP + H(+) = 3'-dephospho-CoA + diphosphate [RHEA:19801]
Step 5 of 5: dephospho-CoA kinase (EC 2.7.1.24). Genes: coaE (HMPREF9703_01225, H3NF94)
  3'-dephospho-CoA + ATP = ADP + CoA + H(+) [RHEA:18245]

Pathway: coenzyme A biosynthesis (cofactor biosynthesis) in Dolosigranulum pigrum ATCC 51524.
